Path2Models BMID000000141038: Retinol metabolism
Organism: Frankia symbiont subsp. Datisca glomerata
4 reactions and 5 genes.
The model assigns no subsystems; reactions are grouped by the KEGG pathway of their KEGG reaction, so a group may be only a fragment of its pathway. Arrows are two-way because the pipeline did not curate directions.

1. retinol:NAD+ oxidoreductase, EC 1.1.1.1, 1.1.1.105
   H(+) + NADH(2-) + retinal <=> all-trans-retinol + NAD(+)  (intracellular)
   Genes: FsymDg_0128 or FsymDg_0588 or MetaCyc_GHLT_1609_MONOMER

2. retinol: NADP+ oxidoreductase, EC 1.1.1.-, 1.1.1.105, 1.1.1.300
   H(+) + retinal + NADPH <=> all-trans-retinol + NADP(+)  (intracellular)
   Genes: FsymDg_0128 or FsymDg_0588

3. all-trans-13,14-dihydroretinol:acceptor 13,14-oxidoreductas, EC 1.3.99.23
   AH2 + all-trans-retinol <=> all-trans-13,14-dihydroretinol + an oxidized electron acceptor  (intracellular)
   Genes: MetaCyc_GHLT_3074_MONOMER

4. retinyl-palmitate palmitohydrolase, EC 3.1.1.-, 3.1.1.1, 3.1.1.13, 3.1.1.21, 3.1.1.3, 3.1.1.64
   H2O + all-trans-retinyl palmitate <=> H(+) + palmitate + all-trans-retinol  (intracellular)
   Genes: MetaCyc_GHLT_329_MONOMER